Gut microbiome atlas model msp_1357: Alanine, aspartate and glutamate metabolism
Organism: unclassified Clostridiales (metagenomic species pangenome msp_1357)
12 reactions.
The model file names no subsystems; reactions are grouped by the subsystem or pathway that their identifiers have in BiGG, VMH, KEGG or MetaCyc, so a group may be only a fragment of its pathway.

reaction | equation | compartment | EC | gene rule | PMID
rxn00200: 2-Oxoglutaramate amidohydrolase | H2O + 2-Oxoglutaramate → NH3 + 2-Oxoglutarate | cytosol | 3.5.1.3 | - | -
rxn00184: L-Glutamate:NADP+ oxidoreductase (deaminating) | NADPH + NH3 + 2-Oxoglutarate + H+ → H2O + NADP + L-Glutamate | cytosol | 1.4.1.3, 1.4.1.4 | - | -
rxn00187: L-Glutamate:ammonia ligase (ADP-forming) | ATP + NH3 + L-Glutamate → ADP + Phosphate + L-Glutamine + H+ | cytosol | 6.3.1.2 | - | -
rxn00189: L-Glutamine amidohydrolase | H2O + L-Glutamine → NH3 + L-Glutamate | cytosol | 3.5.1.2, 3.5.1.38, 6.3.5.5 | - | -
rxn00194: L-Glutamate 1-carboxy-lyase | L-Glutamate + H+ → CO2 + GABA | cytosol | 4.1.1.15, 4.1.1.19 | - | -
rxn01204: 4-Aminobutanoate:2-oxoglutarate aminotransferase | 2-Oxoglutarate + GABA ⇌ L-Glutamate + 4-Oxobutanoate | cytosol | 2.6.1.19 | - | -
rxn00260: L-Aspartate:2-oxoglutarate aminotransferase | 2-Oxoglutarate + L-Aspartate ⇌ L-Glutamate + Oxaloacetate | cytosol | 2.6.1.1 | - | -
rxn00508: Succinate-semialdehyde:NAD+ oxidoreductase | H2O + NAD + 4-Oxobutanoate → NADH + Succinate + 2 H+ | cytosol | 1.2.1.16, 1.2.1.24 | - | -
rxn00509: Succinate-semialdehyde:NADP+ oxidoreductase | H2O + NADP + 4-Oxobutanoate → NADPH + Succinate + 2 H+ | cytosol | 1.2.1.16 | - | -
rxn00254: 2-Oxosuccinamate amidohydrolase | H2O + 2-Oxosuccinamate → NH3 + Oxaloacetate | cytosol | 3.5.1.3 | - | -
rxn00340: L-Aspartate:ammonia ligase (AMP-forming) | ATP + NH3 + L-Aspartate → PPi + AMP + L-Asparagine | cytosol | 6.3.1.1 | - | -
rxn00347: L-Aspartate ammonia-lyase | L-Aspartate → NH3 + Fumarate | cytosol | 3.5.1.38, 4.3.1.1 | - | -